A KEGG organism pathway
Organism: Echinops telfairi (small Madagascar hedgehog) (Eukaryotes > Animals > Mammals > other Eutheria) (part 1 of 2)
Projected from a reference pathway through KEGG orthologs, so not all of it need apply to this organism.

Interactions and regulation (reference wiring, genes placed by orthology)
- Protein binds UBA52 group (UBA52, RPS27A, 101656761 [RP-L40e], 101664603 [RP-L40e], 101647008 [RP-S27Ae], 101650859 [RP-S27Ae], 101654147 [RP-S27Ae]).
- PRNP inhibits the complex of PSMA6 group (PSMA6, PSMA2, PSMA4, PSMA7, PSMA8, PSMA5, PSMA1, PSMA3, PSMB6, PSMB7, PSMB3, PSMB2, PSMB5, PSMB1, PSMB4) + PSMC2 group (PSMC2, PSMC1, PSMC4, PSMC6, PSMC3, PSMC5, PSMD2, PSMD1, PSMD3, PSMD9, PSMD12, PSMD11, PSMD6, PSMD7, PSMD13, PSMD4, PSMD14, PSMD8, ADRM1, SEM1, 101638659 [PSMD14]).
- SOD1/115871255 [SOD1] inhibits the complex of PSMA6 group + PSMC2 group.
- SNCA inhibits the complex of PSMA6 group + PSMC2 group.
- Amyloid beta protein 40/Amyloid beta protein 42 inhibits the complex of PSMA6 group + PSMC2 group.
- HTT inhibits the complex of PSMA6 group + PSMC2 group.
- TARDBP indirectly activates PSMA6 group.
- Amyloid beta protein 40/Amyloid beta protein 42 activates CHRM1/CHRM3/CHRM5 and GRIN1 group (GRIN1, GRIN2A, GRIN2B, GRIN2C).
- Amyloid beta protein 40/Amyloid beta protein 42 indirectly activates GRM5.
- CHRM1/CHRM3/CHRM5 activates 101637893 [GNAQ].
- 101637893 [GNAQ] activates PLCB1 group (PLCB1, PLCB3, PLCB4, PLCG1, 101650582 [PLCB]).
- PLCB1 group activates Diacylglycerol and D-myo-Inositol 1,4,5-trisphosphate.
- Diacylglycerol activates PRKCA/PRKCB/PRKCG.
- PRKCA/PRKCB/PRKCG inhibits TRPC3.
- D-myo-Inositol 1,4,5-trisphosphate activates ITPR1/ITPR2/ITPR3.
- GRM5 activates 101637893 [GNAQ].
- Acetylcholine activates CHRM1/CHRM3/CHRM5.
- SPTBN2 inhibits GRM1 by phosphorylation.
- GRM1 activates 101637893 [GNAQ].
- UBE2L3/UBE2L6/101664556 [UBE2L3] binds UBA52 group.
- PRNP indirectly activates GRIN1 group.
- PSEN1/PSEN2 activates ITPR1/ITPR2/ITPR3 and RYR1/RYR2/RYR3.
- VAPB inhibits ATF6.
- ATF6 induces expression of DDIT3, HSPA5 and XBP1.
- UBA1/UBA7 binds UBA52 group.
- L-Glutamate activates GRM5, GRIN1 group and GRIA1 group (GRIA1, GRIA2, GRIA3, GRIA4).
- PDYN activates GRIN1 group.
- HTT has lost its interaction with DLG4.
- DLG4 activates GRIN1 group.
- PRKN activates PLCB1 group.
- HTT activates ITPR1/ITPR2/ITPR3.
- ATXN2L/ATXN2/ATXN3 activates ITPR1/ITPR2/ITPR3.
- Calcium cation activates CALM2 group (CALM2, CALML4, CALML3, CALM1, CALM3, CALML6, CALML5, 101638094 [CALM], 101651650 [CALM], 115871000 [CALM]).
- CALM2 group activates PPP3CC group (PPP3CC, PPP3CA, PPP3CB, PPP3R2, PPP3R1).
- PPP3CC group activates BAD by dephosphorylation.
- BAD indirectly activates 101650600 [CYC]/101661288 [CYC].
- 101650600 [CYC]/101661288 [CYC] activates CASP9.
- CASP9 activates CASP3.
- SOD1/115871255 [SOD1] inhibits HSPA5.
- HSPA5 inhibits ATF6, ERN1 and EIF2AK3.
- ERN1 activates XBP1 and TRAF2.
- TRAF2 activates MAP3K5 and 101653369 [CASP12].
- MAP3K5 activates MAP2K7.
- MAP2K7 activates MAPK8/MAPK9/MAPK10 by phosphorylation.
- XBP1 induces expression of DDIT3.
- EIF2AK3 activates EIF2S1.
- EIF2S1 activates ATF4.
- ATF4 induces expression of DDIT3.
- SNCA inhibits HSPA5.
- Amyloid beta protein 40/Amyloid beta protein 42 activates CACNA1B group (CACNA1B, CACNA1C, CACNA1D, CACNA1F, CACNA1S) and CHRNA7.
- PRNP inhibits CACNA1B group.
- HTT inhibits STX1A.
- STX1A inhibits CACNA1B group.
- PRNP inhibits HSPA5.
- HTT activates MAP3K10.
- MAP3K10 activates MAP2K7 by phosphorylation.
- Rotenone inhibits ND1 group (ND1, ND2, ND3, ND4, ND4L, ND5, ND6, NDUFV1, NDUFV2, NDUFV3, NDUFA1, NDUFA2, NDUFA3, COXFA4, COXFA4L2, NDUFA5, NDUFA6, NDUFA7, NDUFA8, NDUFAB1, NDUFA11, NDUFA12, NDUFA13, NDUFB1, NDUFB2, NDUFB3, NDUFB4, NDUFB5, NDUFB6, NDUFB7, NDUFB8, NDUFB9, NDUFB10, NDUFB11, NDUFS1, NDUFS2, NDUFS3, NDUFS4, NDUFS5, NDUFS6, NDUFS7, NDUFS8, NDUFC1, 105979080 [NDUFA2], 115871468 [NDUFA4], 115871615 [NDUFA4], 115871629 [NDUFA4], 115873240 [NDUFA4], 101639113 [NDUFA5], 101660982 [NDUFA5], 101657923 [NDUFA9], 101642903 [NDUFAB1], 101654342 [NDUFAB1], 101658197 [NDUFAB1], 101660948 [NDUFA12], 115869492 [NDUFA12], 115869395 [NDUFB1], 115873199 [NDUFB1], 115872092 [NDUFB3], 101647046 [NDUFB7], 101657196 [NDUFC1], 101647009 [NDUFC2]).
- 1-Methyl-4-phenylpyridinium inhibits ND1 group.
- PINK1 inhibits ND1 group.
- SNCA inhibits ND1 group.
- TARDBP inhibits ND1 group.
- CASP8 activates BID.
- BID activates BAX and BAK1.
- LRRK2 indirectly activates 101650600 [CYC]/101661288 [CYC].
- HTT has lost its interaction with the complex of HIP1 + IFT57 + CASP8.
- The complex of HIP1 + IFT57 + CASP8 activates CASP3.
- 101653369 [CASP12] activates CASP3.
- Maneb inhibits CYTB group (CYTB, 101644773 [UQCRFS1], 101641779 [CYC1], 101639006 [QCR1], 101658800 [QCR2], 101641378 [QCR6], 101655377 [QCR7], 101660663 [QCR7], 115870168 [QCR7], 101655167 [QCR8], 101649136 [QCR9], 101641433 [QCR10], 101646763 [QCR10], 101647848 [QCR10]).
- SOD1/115871255 [SOD1] inhibits VDAC1/101653907 [VDAC1] and TOMM40L/TOMM40.
- SOD1/115871255 [SOD1] indirectly activates Superoxide/Hydrogen peroxide.
- Amyloid beta protein 40/Amyloid beta protein 42 inhibits COX3 group (COX3, COX1, COX2, COX7A2L, 101644516 [COX4], 101662244 [COX4], 101663125 [COX5A], 105979674 [COX5A], 101641935 [COX5B], 101645126 [COX5B], 101657136 [COX5B], 105979995 [COX5B], 101656692 [COX6A], 101660222 [COX6A], 101640324 [COX6B], 101649535 [COX6B], 101654913 [COX6B], 101655402 [COX6B], 101657672 [COX6B], 115868703 [COX6B], 115869234 [COX6B], 115868698 [COX6C], 101652550 [COX7A], 101663987 [COX7A], 115868983 [COX7A], 115871260 [COX7A], 115871755 [COX7A], 101650318 [COX7B], 101655666 [COX7B], 115868264 [COX7C], 115868682 [COX7C], 115869232 [COX7C], 115871644 [COX7C], 115872385 [COX7C], 115873769 [COX7C], 123522755 [COX7C], 115872007 [COX8], 115872049 [COX8], 115872554 [COX8]).
- HTT inhibits SDHA group (SDHA, SDHB, SDHC, SDHD, 101660670 [SDHC]) and CYTB group.
- BCL2 inhibits VDAC1/101653907 [VDAC1].
- HTRA2 inhibits 101650600 [CYC]/101661288 [CYC].
- TRAP1 inhibits 101650600 [CYC]/101661288 [CYC].
- APAF1 activates CASP9.
- PINK1 has lost its interaction with PRKN.
- PRKN has lost its interaction with MFN1/MFN2.
- Amyloid beta protein 40/Amyloid beta protein 42 activates PPID.
- Amyloid beta protein 40/Amyloid beta protein 42 inhibits HSD17B10/101643918 [HSD17B10].
- HSD17B10/101643918 [HSD17B10] activates VDAC1 group (VDAC1, SLC25A5, SLC25A31, SLC25A4, PPIF, VDAC2, VDAC3, 101653907 [VDAC1], 101648707 [SLC25A4S], 101649341 [SLC25A4S], 101653289 [SLC25A4S], 101655091 [SLC25A4S], 101642037 [PPIF]).
- VDAC1 group indirectly activates 101650600 [CYC]/101661288 [CYC].
- PPID activates VDAC1 group.
- PARK7 has lost its interaction with BCL2L1/101659262 [BCL2L1].
- BCL2L1/101659262 [BCL2L1] has lost its interaction with BAX.
- BAX indirectly activates 101650600 [CYC]/101661288 [CYC].
- PRKN has lost its interaction with BAX.
- TNF activates TNFRSF1A/TNFRSF1B.
- TNFRSF1A/TNFRSF1B activates DAXX.
- DAXX activates MAP3K5.
- MAP3K5 activates MAP2K3 and MAP2K6 by phosphorylation.
- MAP2K3 activates MAPK11 group (MAPK11, MAPK12, MAPK14, MAPK13) by phosphorylation.
- MAP2K6 activates MAPK11 group by phosphorylation.
- OPTN has lost its interaction with MAP1LC3B group (MAP1LC3B, MAP1LC3A, 101664062 [MAP1LC], 105978339 [MAP1LC]).
- The complex of TBK1 + TANK activates SMCR8 by phosphorylation.
- The complex of TBK1 + TANK has lost its interaction with SQSTM1.
- SQSTM1 has lost its interaction with MAP1LC3B group.
- RAB1A has lost its interaction with C9orf72.
- C9orf72 has lost its interaction with the complex of ULK1/ULK2 + ATG13/101656640 [ATG13] + ATG101.
- The complex of ULK1/ULK2 + ATG13/101656640 [ATG13] + ATG101 activates the complex of BECN1/101643579 [BECN] + PIK3R4 by phosphorylation.
- AMBRA1 activates BECN1/101643579 [BECN] by phosphorylation.
- HTT inhibits BECN1/101643579 [BECN].
- ATXN3 has lost its interaction with BECN1/101643579 [BECN].
- ALS2 has lost its interaction with RAB5A/101652923 [RAB5A].
- ALS2 binds RAC1.
- PSEN1 activates GSK3B.
- GSK3B inhibits KIF5C group (KIF5C, KIF5A, KIF5B, KLC2, KLC1, KLC4, KLC3) by phosphorylation.
- NEFM inhibits KIF5C group.
- NEFH inhibits KIF5C group.
- MTOR inhibits ULK1/ULK2.
- ATG101 activates RB1CC1 by phosphorylation.
- The complex of BECN1/101643579 [BECN] + PIK3R4 + NRBF2 + PIK3C3 + ATG14 activates 1-Phosphatidyl-1D-myo-inositol 3-phosphate.
- 1-Phosphatidyl-1D-myo-inositol 3-phosphate activates WIPI1/101640179 [WIPI1_2] and 101648001 [ZFYVE1].
- ATG2B/ATG2A binds WIPI1/101640179 [WIPI1_2].
- Calcium cation activates PPP3CC group and CAPN1/CAPN2.
- CAPN1/CAPN2 activates CDK5R1.
- PPP3CC group activates GSK3B.
- GSK3B activates MAPT by phosphorylation.
- MAPT inhibits TUBA8 group (TUBA8, TUBAL3, TUBA4A, 101640153 [TUBA], 101642837 [TUBA], 101651696 [TUBA], 101654715 [TUBA], 101660474 [TUBA], 101664407 [TUBA]) and TUBB2A group (TUBB2A, TUBB4A, TUBB, TUBB1, TUBB3, TUBB6, 101660038 [TUBB]).
- CALM2 group activates CAMK2B group (CAMK2B, CAMK2G, CAMK2D, CAMK2A).
- CAMK2B group activates MAPT by phosphorylation.
- CDK5R1 activates MAPT by phosphorylation.
- PRNP activates GSK3B and CSNK2A1 group (CSNK2A1, CSNK2A2, CSNK2B, 101651641 [CSNK2A], 105979787 [CSNK2A]).
- CSNK2A1 group inhibits KIF5C group by phosphorylation.
- HTT activates MAPK8/MAPK9/MAPK10.
- MAPK8/MAPK9/MAPK10 inhibits KIF5C group by phosphorylation.
- FZD7 group (FZD7, FZD1, FZD2, FZD3, FZD4, FZD5, FZD6, FZD9, FZD10) activates DVL2/DVL1/DVL3.
- DVL2/DVL1/DVL3 inhibits GSK3B.
- GSK3B inhibits CTNNB1 by phosphorylation.
- CDK5 activates MAPT by phosphorylation.
- SOD1/115871255 [SOD1] inhibits DNAH8 group (DNAH8, DNAH11, DNAH10, DNAH1, DNAH17, DNAH12, DNAH14, DNAH9, DNAH6, DNAH5, DNAH7, DNAH3, DNAH2, DNALI1, DNAI1, DNAI2, DNAL1, DNAL4).
- Amyloid beta protein 40/Amyloid beta protein 42 activates AGER.
- Amyloid beta protein 40/Amyloid beta protein 42 indirectly activates DKK1/DKK2/DKK4.
- DKK1/DKK2/DKK4 inhibits WNT1 group (WNT1, WNT2, WNT2B, WNT3A, WNT3, WNT4, WNT5B, WNT5A, WNT6, WNT7A, WNT7B, WNT8B, WNT8A, WNT9B, WNT9A, WNT10B, WNT10A, WNT11, WNT16).
- WNT1 group activates the complex of LRP6/LRP5 + FZD7 group.
- AGER activates HRAS group (HRAS, KRAS, NRAS, 101649328 [NRAS]) and CYBB/NOX4.
- CYBB/NOX4 activates Superoxide.
- Superoxide activates RELA/NFKB1.
- RELA/NFKB1 induces expression of NOS2, PTGS2, TNF, IL6/123522712 [IL6], IL1A/IL1B and CSF1.
- HRAS group activates ARAF/BRAF/RAF1.
- ARAF/BRAF/RAF1 activates MAP2K1/MAP2K2 by phosphorylation.
- MAP2K1/MAP2K2 activates MAPK3/MAPK1 by phosphorylation.
- [Protein]-N(epsilon)-(carboxymethyl)lysine/[Protein]-N(epsilon)-(carboxyethyl)lysine/[Protein]-pyrraline activates AGER.

Genes
- WNT2 (101651785): protein Wnt-2 [K00182]
- WNT2B (101660424): protein Wnt-2b isoform X2 [K00182]
- SDHA (101640009): succinate dehydrogenase [ubiquinone] flavoprotein subunit, mitochondrial [K00234; EC 1.3.5.1]
- SDHB (101653242): succinate dehydrogenase [ubiquinone] iron-sulfur subunit, mitochondrial [K00235; EC 1.3.5.1]
- SDHC (101660430): succinate dehydrogenase cytochrome b560 subunit, mitochondrial [K00236]
- 101660670: succinate dehydrogenase cytochrome b560 subunit, mitochondrial-like [K00236]
- SDHD (101640820): succinate dehydrogenase [ubiquinone] cytochrome b small subunit, mitochondrial [K00237]
- WNT3A (101638407): protein Wnt-3a [K00312]
- WNT3 (101653676): proto-oncogene Wnt-3 [K00312]
- WNT4 (101647219): protein Wnt-4 [K00408]
- 101644773: cytochrome b-c1 complex subunit Rieske, mitochondrial [K00411; EC 7.1.1.8]
- CYTB (802338): cytochrome b [K00412]
- 101641779: cytochrome c1, heme protein, mitochondrial [K00413]
- 101639006: cytochrome b-c1 complex subunit 1, mitochondrial [K00414]
- 101658800: cytochrome b-c1 complex subunit 2, mitochondrial [K00415]
- 101641378: cytochrome b-c1 complex subunit 6, mitochondrial [K00416]
- 101655377: cytochrome b-c1 complex subunit 7 [K00417]
- 101660663: cytochrome b-c1 complex subunit 7-like [K00417]
- 115870168: cytochrome b-c1 complex subunit 7-like [K00417]
- 101655167: cytochrome b-c1 complex subunit 8 [K00418]
- 101649136: cytochrome b-c1 complex subunit 9 [K00419]
- 101641433: cytochrome b-c1 complex subunit 10-like [K00420]
- 101646763: cytochrome b-c1 complex subunit 10 [K00420]
- 101647848: cytochrome b-c1 complex subunit 10-like [K00420]
- GPX3 (101640617): glutathione peroxidase 3 [K00432; EC 1.11.1.9]
- GPX2 (101647171): glutathione peroxidase 2 [K00432; EC 1.11.1.9]
- GPX8 (101648659): probable glutathione peroxidase 8 [K00432; EC 1.11.1.9]
- GPX1 (101658621): glutathione peroxidase 1 [K00432; EC 1.11.1.9]
- GPX7 (101659394): glutathione peroxidase 7 [K00432; EC 1.11.1.9]
- GPX6 (101661070): glutathione peroxidase 6 [K00432; EC 1.11.1.9]
- WNT5B (101658376): protein Wnt-5b [K00444]
- WNT5A (101663396): protein Wnt-5a isoform X1 [K00444]
- WNT6 (101661610): protein Wnt-6 [K00445]
- WNT7A (101651048): protein Wnt-7a [K00572]
- WNT7B (101656448): protein Wnt-7b [K00572]
- WNT8B (101637931): protein Wnt-8b [K00714]
- WNT8A (101644829): protein Wnt-8a [K00714]
- PIK3C3 (101644561): phosphatidylinositol 3-kinase catalytic subunit type 3 [K00914; EC 2.7.1.137]
- WNT9B (101653050): protein Wnt-9b [K01064]
- WNT9A (101664591): protein Wnt-9a [K01064]
- PLCG1 (101651012): 1-phosphatidylinositol 4,5-bisphosphate phosphodiesterase gamma-1 [K01116; EC 3.1.4.11]
- WNT10B (101648596): protein Wnt-10b [K01357]
- WNT10A (101662542): protein Wnt-10a [K01357]
- CAPN1 (101659155): calpain-1 catalytic subunit [K01367; EC 3.4.22.52]
- WNT11 (101642476): protein Wnt-11 [K01384]
- WNT16 (101653677): protein Wnt-16 [K01558]
- APAF1 (101656765): apoptotic protease-activating factor 1 [K02084]
- APC2 (101640142): adenomatous polyposis coli protein 2 isoform X4 [K02085]
- APC (101656287): adenomatous polyposis coli protein isoform X3 [K02085]
- CDK5 (101660666): cyclin-dependent-like kinase 5 isoform X1 [K02090; EC 2.7.11.22]
- CTNNB1 (101656388): catenin beta-1 [K02105]
- ATP8 (802326): ATP synthase F0 subunit 8 [K02125]
- ATP6 (802337): ATP synthase F0 subunit 6 [K02126]
- 101649586: ATP synthase F(0) complex subunit B1, mitochondrial-like [K02127]
- ATP5PB (101662086): ATP synthase F(0) complex subunit B1, mitochondrial [K02127]
- 101638576: ATP synthase F(0) complex subunit C2, mitochondrial-like [K02128]
- 101642029: ATP synthase F(0) complex subunit C1, mitochondrial-like [K02128]
- 101651440: ATP synthase F(0) complex subunit C3, mitochondrial-like [K02128]
- ATP5MC1 (101654301): ATP synthase F(0) complex subunit C1, mitochondrial [K02128]
- ATP5MC3 (101657495): ATP synthase F(0) complex subunit C3, mitochondrial [K02128]
- ATP5MC2 (101660847): ATP synthase F(0) complex subunit C2, mitochondrial isoform X1 [K02128]
- 105979066: LOW QUALITY PROTEIN: ATP synthase F(0) complex subunit C3, mitochondrial-like [K02128]
- 105979491: ATP synthase F(0) complex subunit C2, mitochondrial-like [K02128]
- 105979765: LOW QUALITY PROTEIN: ATP synthase F(0) complex subunit C3, mitochondrial-like [K02128]
- 101638485: ATP synthase-coupling factor 6, mitochondrial-like [K02131]
- 101653269: ATP synthase-coupling factor 6, mitochondrial-like [K02131]
- ATP5PF (101655801): ATP synthase-coupling factor 6, mitochondrial isoform X1 [K02131]
- ATP5F1A (101647414): ATP synthase subunit alpha, mitochondrial [K02132]
- ATP5F1B (101659808): ATP synthase subunit beta, mitochondrial [K02133; EC 7.1.2.2]
- 101641389: ATP synthase subunit delta, mitochondrial [K02134]
- 101650207: ATP synthase subunit delta, mitochondrial-like [K02134]
- 115868774: LOW QUALITY PROTEIN: ATP synthase subunit epsilon, mitochondrial-like [K02135]
- ATP5F1E (115871972): ATP synthase subunit epsilon, mitochondrial [K02135]
- ATP5F1C (101640525): ATP synthase subunit gamma, mitochondrial [K02136]
- 101648654: ATP synthase subunit gamma, mitochondrial-like [K02136]
- 101640972: ATP synthase subunit O, mitochondrial-like [K02137]
- ATP5PO (101661561): ATP synthase subunit O, mitochondrial [K02137]
- 101643680: ATP synthase subunit d, mitochondrial-like isoform X1 [K02138]
- 101648762: ATP synthase subunit d, mitochondrial-like [K02138]
- 101658560: ATP synthase subunit d, mitochondrial-like [K02138]
- ATP5PD (101663222): ATP synthase subunit d, mitochondrial [K02138]
- AXIN1 (101647742): axin-1 [K02157]
- BAD (101658729): bcl2-associated agonist of cell death [K02158]
- BAX (101646711): apoptosis regulator BAX [K02159]
- BCL2 (101659722): apoptosis regulator Bcl-2 [K02161]
- DKK1 (101643586): dickkopf-related protein 1 [K02165]
- DKK2 (101644885): dickkopf-related protein 2 [K02165]
- DKK4 (101657624): dickkopf-related protein 4 [K02165]
- 101638094: calmodulin-alpha-like [K02183]
- CALM2 (101643468): calmodulin-2 [K02183]
- CALML4 (101649322): calmodulin-like protein 4 isoform X1 [K02183]
- CALML3 (101650375): calmodulin-like protein 3 [K02183]
- 101651650: neo-calmodulin-like [K02183]
- CALM1 (101654870): calmodulin-1 [K02183]
- CALM3 (101656820): calmodulin-3 [K02183]
- CALML6 (101662569): calmodulin-like protein 6 [K02183]
- CALML5 (101662916): calmodulin-like protein 5 [K02183]
- 115871000: calmodulin-A-like [K02183]
- CASP3 (101643856): caspase-3 isoform X1 [K02187; EC 3.4.22.56]
- FZD2 (101643509): frizzled-2 [K02235]
- COX1 (802327): cytochrome c oxidase subunit I [K02256; EC 7.1.1.9]
- COX2 (802328): cytochrome c oxidase subunit II [K02261]
- COX3 (802329): cytochrome c oxidase subunit III [K02262]
- 101644516: cytochrome c oxidase subunit 4 isoform 2, mitochondrial [K02263]
- 101662244: cytochrome c oxidase subunit 4 isoform 1, mitochondrial [K02263]
- 101663125: cytochrome c oxidase subunit 5A, mitochondrial [K02264]
- 105979674: cytochrome c oxidase subunit 5A, mitochondrial [K02264]
- 101641935: cytochrome c oxidase subunit 5B, mitochondrial [K02265]
- 101645126: cytochrome c oxidase subunit 5B, mitochondrial-like [K02265]
- 101657136: cytochrome c oxidase subunit 5B, mitochondrial-like [K02265]
- 105979995: cytochrome c oxidase subunit 5B, mitochondrial [K02265]
- 101656692: cytochrome c oxidase subunit 6A2, mitochondrial [K02266]
- 101660222: LOW QUALITY PROTEIN: cytochrome c oxidase subunit 6A1, mitochondrial [K02266]
- 101640324: cytochrome c oxidase subunit 6B1-like [K02267]
- 101649535: cytochrome c oxidase subunit 6B1-like [K02267]
- 101654913: cytochrome c oxidase subunit 6B1-like [K02267]
- 101655402: cytochrome c oxidase subunit 6B2 [K02267]
- 101657672: cytochrome c oxidase subunit 6B1 [K02267]
- 115868703: cytochrome c oxidase subunit 6B1-like [K02267]
- 115869234: cytochrome c oxidase subunit 6B1-like [K02267]
- 115868698: cytochrome c oxidase subunit 6C isoform X2 [K02268]
- COX7A2L (101651542): cytochrome c oxidase subunit 7A-related protein, mitochondrial [K02270]
- 101652550: cytochrome c oxidase subunit 7A2, mitochondrial [K02270]
- 101663987: cytochrome c oxidase subunit 7A1, mitochondrial [K02270]
- 115868983: cytochrome c oxidase subunit 7A2, mitochondrial-like [K02270]
- 115871260: cytochrome c oxidase subunit 7A2, mitochondrial-like [K02270]
- 115871755: cytochrome c oxidase subunit 7A1, mitochondrial [K02270]
- 101650318: cytochrome c oxidase subunit 7B, mitochondrial [K02271]
- 101655666: cytochrome c oxidase subunit 7B2, mitochondrial [K02271]
- 115868264: cytochrome c oxidase subunit 7C, mitochondrial-like [K02272]
- 115868682: cytochrome c oxidase subunit 7C, mitochondrial-like [K02272]
- 115869232: cytochrome c oxidase subunit 7C, mitochondrial-like [K02272]
- 115871644: cytochrome c oxidase subunit 7C, mitochondrial-like [K02272]
- 115872385: cytochrome c oxidase subunit 7C, mitochondrial-like [K02272]
- 115873769: cytochrome c oxidase subunit 7C, mitochondrial [K02272]
- 123522755: cytochrome c oxidase subunit 7C, mitochondrial-like [K02272]
- 115872007: cytochrome c oxidase subunit 8A, mitochondrial [K02273]
- 115872049: cytochrome c oxidase subunit 8A, mitochondrial-like [K02273]
- 115872554: cytochrome c oxidase subunit 8A, mitochondrial-like [K02273]
- DAXX (101644605): death domain-associated protein 6 [K02308]
- FZD3 (101664566): frizzled-3 [K02329]
- DVL2 (101646191): segment polarity protein dishevelled homolog DVL-2 [K02353]
- DVL1 (101652831): segment polarity protein dishevelled homolog DVL-1 isoform X2 [K02353]
- DVL3 (101659671): segment polarity protein dishevelled homolog DVL-3 isoform X2 [K02353]
- FZD4 (101657948): frizzled-4 [K02354]
- FZD5 (101647407): frizzled-5 [K02375]
- FZD6 (101639796): frizzled-6 isoform X1 [K02376]
- FZD7 (101640257): frizzled-7 [K02432]
- FZD1 (101643067): frizzled-1 [K02432]
- NFKB1 (101662652): nuclear factor NF-kappa-B p105 subunit isoform X1 [K02580]
- PRKCA (101638289): protein kinase C alpha type [K02677; EC 2.7.11.13]
- PSMA1 (101652319): proteasome subunit alpha type-1 [K02725; EC 3.4.25.1]
- PSMA2 (101659004): proteasome subunit alpha type-2 [K02726; EC 3.4.25.1]
- PSMA3 (101659790): proteasome subunit alpha type-3 [K02727; EC 3.4.25.1]
- PSMA4 (101654154): proteasome subunit alpha type-4 [K02728; EC 3.4.25.1]
- PSMA5 (101644957): proteasome subunit alpha type-5 [K02729; EC 3.4.25.1]
- PSMA6 (101655936): proteasome subunit alpha type-6 [K02730; EC 3.4.25.1]
- PSMA7 (101647600): proteasome subunit alpha type-7 [K02731; EC 3.4.25.1]
- PSMA8 (101651352): proteasome subunit alpha-type 8 [K02731; EC 3.4.25.1]
- PSMB1 (101650120): proteasome subunit beta type-1 [K02732; EC 3.4.25.1]
- PSMB2 (101652514): proteasome subunit beta type-2 [K02734; EC 3.4.25.1]
- PSMB3 (101660884): proteasome subunit beta type-3 [K02735; EC 3.4.25.1]
- PSMB4 (101649257): proteasome subunit beta type-4 [K02736; EC 3.4.25.1]
- PSMB5 (101658302): proteasome subunit beta type-5 [K02737; EC 3.4.25.1]
- PSMB6 (101662625): proteasome subunit beta type-6 isoform X1 [K02738; EC 3.4.25.1]
- PSMB7 (101659272): proteasome subunit beta type-7 [K02739; EC 3.4.25.1]
- HRAS (101663997): GTPase HRas isoform X1 [K02833]
- FZD9 (101650133): frizzled-9 [K02842]
- FZD10 (101652101): frizzled-10 [K02842]
- 101656761: ubiquitin-60S ribosomal protein L40-like [K02927]
- UBA52 (101661818): ubiquitin-60S ribosomal protein L40 [K02927]
- 101664603: ubiquitin-like [K02927]
- 101647008: ubiquitin-40S ribosomal protein S27a-like [K02977]
- RPS27A (101649312): ubiquitin-40S ribosomal protein S27a [K02977]
- 101650859: ubiquitin-40S ribosomal protein S27a [K02977]
- 101654147: ubiquitin-like [K02977]
- PSMD2 (101656842): 26S proteasome non-ATPase regulatory subunit 2 [K03028]
- PSMD4 (101663895): 26S proteasome non-ATPase regulatory subunit 4 isoform X2 [K03029]
- 101638659: LOW QUALITY PROTEIN: 26S proteasome non-ATPase regulatory subunit 14-like [K03030]
- PSMD14 (101651663): 26S proteasome non-ATPase regulatory subunit 14 [K03030]
- PSMD8 (101647694): 26S proteasome non-ATPase regulatory subunit 8 [K03031]
- PSMD1 (101655850): 26S proteasome non-ATPase regulatory subunit 1 [K03032]
- PSMD3 (101649413): 26S proteasome non-ATPase regulatory subunit 3 [K03033]
- PSMD12 (101663315): 26S proteasome non-ATPase regulatory subunit 12 [K03035]
- PSMD11 (101638919): 26S proteasome non-ATPase regulatory subunit 11 [K03036]
- PSMD6 (101640356): 26S proteasome non-ATPase regulatory subunit 6 [K03037]
- PSMD7 (101654289): 26S proteasome non-ATPase regulatory subunit 7 [K03038]
- PSMD13 (101662737): 26S proteasome non-ATPase regulatory subunit 13 [K03039]
- PSMC2 (101653452): 26S proteasome regulatory subunit 7 [K03061]
- PSMC1 (101654357): 26S proteasome regulatory subunit 4 [K03062]
- PSMC4 (101642584): 26S proteasome regulatory subunit 6B [K03063]
- PSMC6 (101651118): 26S proteasome regulatory subunit 10B [K03064]
- PSMC3 (101649508): 26S proteasome regulatory subunit 6A [K03065]
- PSMC5 (101658898): 26S proteasome regulatory subunit 8 [K03066]
- LRP6 (101638974): low-density lipoprotein receptor-related protein 6 [K03068]
- LRP5 (101653088): low-density lipoprotein receptor-related protein 5 [K03068]
- GSK3B (101657537): glycogen synthase kinase-3 beta isoform X1 [K03083; EC 2.7.11.26]
- FRAT2 (101654581): GSK-3-binding protein FRAT2 [K03096]
- CSNK2A1 (101641785): casein kinase II subunit alpha isoform X1 [K03097; EC 2.7.11.1]
- 101651641: LOW QUALITY PROTEIN: casein kinase II subunit alpha'-like [K03097; EC 2.7.11.1]
- CSNK2A2 (101654183): casein kinase II subunit alpha' [K03097; EC 2.7.11.1]
- 105979787: casein kinase II subunit alpha'-like [K03097; EC 2.7.11.1]
- CSNK2B (101657545): casein kinase II subunit beta [K03115]
- TNF (101654642): tumor necrosis factor [K03156]
- TNFRSF1A (101657422): tumor necrosis factor receptor superfamily member 1A [K03158]
- TRAF2 (101643556): TNF receptor-associated factor 2 [K03173; EC 2.3.2.27]
- UBA1 (101645780): ubiquitin-like modifier-activating enzyme 1 [K03178; EC 6.2.1.45]
- WNT1 (101648285): proto-oncogene Wnt-1 [K03209]
- EIF2S1 (101639489): eukaryotic translation initiation factor 2 subunit 1 [K03237]
- CAT (101653165): catalase [K03781; EC 1.11.1.6]
- CAPN2 (101648937): calpain-2 catalytic subunit [K03853; EC 3.4.22.53]
- ND1 (802330): NADH dehydrogenase subunit 1 [K03878; EC 7.1.1.2]
- ND2 (802331): NADH dehydrogenase subunit 2 [K03879; EC 7.1.1.2]
- ND3 (802332): NADH dehydrogenase subunit 3 [K03880; EC 7.1.1.2]
- ND4 (802333): NADH dehydrogenase subunit 4 [K03881; EC 7.1.1.2]
- ND4L (802334): NADH dehydrogenase subunit 4L [K03882; EC 7.1.1.2]

Name of this pathway: Pathways of neurodegeneration - multiple diseases - Echinops telfairi (small Madagascar hedgehog)
KEGG pathway etf05022
Class: Human Diseases > Neurodegenerative disease

Neurodegeneration is generally defined as progressive, irreversible loss of neurons, which may affect either the peripheral or central nervous system (CNS). Neurodegenerative diseases (NDs) include highly debilitating illnesses, such as Alzheimer (AD), Parkinson disease (PD), amyotrophic lateral sclerosis, Huntington disease, spinocerebellar ataxias, and prion diseases (PrD). The hallmark event, which is thought to be at the root of these diseases, is the progressive accumulation of misfolded protein aggregates. Major basic processes include abnormal protein dynamics due to deficiency of the ubiquitin-proteosome-autophagy system, oxidative stress and free radical formation, endoplasmic reticulum stress, mitochondrial dysfunction and (secondary) disruptions of axonal transport.
